One subsystem of SRR22360817_bin.1 (ParkinsonLab/Chicken_microbiome), a genome-scale metabolic model of Candidatus Caccopulliclostridium gallistercoris: 4 reactions and 1 gene.
The model file names no subsystems; reactions are grouped by the subsystem or pathway that their identifiers have in BiGG, VMH, KEGG or MetaCyc, so a group may be only a fragment of its pathway.

- ATP + H+ + Formate → H2O + dATP + CO2 in the cytosol. Anaerobic Adenosine desoxribonucleotide-triphosphate reductase (EC 1.1.98.6), encoded by k141_84225_4725_2593.
- H+ + Formate + CTP → H2O + CO2 + dCTP in the cytosol. Anaerobic Cytosine desoxribonucleotide-triphosphate reductase (EC 1.1.98.6), encoded by k141_84225_4725_2593.
- H+ + Formate + GTP → H2O + dGTP + CO2 in the cytosol. Anaerobic Guanine desoxribonucleotide-triphosphate reductase (EC 1.1.98.6), encoded by k141_84225_4725_2593.
- H+ + Formate + UTP → H2O + CO2 + dUTP in the cytosol. Anaerobic Uridine desoxribonucleotide-triphosphate reductase (EC 1.1.98.6), encoded by k141_84225_4725_2593.

Subsystem: pyrimidine deoxyribonucleotides de novo biosynthesis II